Organism: Halomonas eurihalina. Proteins placed by automatic annotation (unreviewed entries).

Member: 6-carboxytetrahydropterin synthase (EC 4.1.2.50). Genes: FZZ93_04475 (A0A5D9DBX8)
  7,8-dihydroneopterin 3'-triphosphate + H2O = 6-carboxy-5,6,7,8-tetrahydropterin + triphosphate + acetaldehyde + 2 H(+) [RHEA:27966]
Member: 7-carboxy-7-deazaguanine synthase (EC 4.3.99.3). Genes: queE (FZZ93_04480, A0A5D9DB78)
  6-carboxy-5,6,7,8-tetrahydropterin + H(+) = 7-carboxy-7-carbaguanine + NH4(+) [RHEA:27974]
Member: 7-cyano-7-deazaguanine synthase (EC 6.3.4.20). Genes: queC (FZZ93_04485, A0A5D9D9Z1)
  7-carboxy-7-carbaguanine + NH4(+) + 2 ATP = 7-cyano-7-carbaguanine + 2 AMP + 2 diphosphate + 2 H(+) [RHEA:27982]

Pathway: 7-cyano-7-deazaguanine biosynthesis (purine metabolism) in Halomonas eurihalina.
